Lysine degradation - Rhodococcus indonesiensis
KEGG pathway rio00310
Organism: Rhodococcus indonesiensis (Prokaryotes > Bacteria > Actinomycetota > Rhodococcus)
Derived from the reference map by orthology, which does not show that the pathway is active here.
Only part of this genome's gene assignments is listed here.
Class: Metabolism > Amino acid metabolism

[Reactions]
* 5-Aminopentanoate <=> 5-Oxopentanoate. 5-Aminopentanoate + 2-Oxoglutarate <=> 5-Oxopentanoate + L-Glutamate (R02274, EC 2.6.1.48). Catalysed by 4-aminobutyrate aminotransferase / (S)-3-amino-2-methylpropionate transaminase / 5-aminovalerate transaminase: gabT (ACM26Y_25090).
* Enzyme N6-(dihydrolipoyl)lysine => Enzyme N6-(lipoyl)lysine. Enzyme N6-(dihydrolipoyl)lysine + NAD+ <=> Enzyme N6-(lipoyl)lysine + NADH + H+ (R07618, EC 1.8.1.4). Catalysed by dihydrolipoyl dehydrogenase: lpdA (ACM26Y_18915), lpdA (ACM26Y_21255).
